L-threonine biosynthesis in Burkholderia plantarii

Class: Amino-acid biosynthesis. Proteins placed by automatic annotation (unreviewed entries).

Sub-pathway: L-threonine from L-aspartate
Step 1 of 5: aspartate kinase (EC 2.7.2.4). Genes: lysC (BGL_1c25350, A0A0B6RXX8)
  L-aspartate + ATP = 4-phospho-L-aspartate + ADP [RHEA:23776]
Step 2 of 5: aspartate-semialdehyde dehydrogenase (EC 1.2.1.11). Genes: asd (BGL_2c18060, A0A0B6RX15)
  L-aspartate 4-semialdehyde + phosphate + NADP(+) = 4-phospho-L-aspartate + NADPH + H(+) [RHEA:24284]
Step 4 of 5: homoserine kinase (EC 2.7.1.39). Genes: thrB (BGL_2c21630, A0A0B6S708)
  L-homoserine + ATP = O-phospho-L-homoserine + ADP + H(+) [RHEA:13985]
Step 5 of 5: threonine synthase (EC 4.2.3.1). Genes: thrC (BGL_1c22780, A0A0B6RN87)
  O-phospho-L-homoserine + H2O = L-threonine + phosphate [RHEA:10840]

Not placed at a step:
Other members. Genes: BGL_2c03160 (A0A0B6RSW9), hom (BGL_1c22790, A0A0B6RTS1)
